Kitasatospora cathayae HUAS 3-15

Carbohydrate-active enzymes of this genome, by CAZy family (locus or protein name [GenBank protein]).
Taxonomy ID: 3004092
Lineage: cellular organisms; Bacteria; Bacillati; Actinomycetota; Actinomycetes; Kitasatosporales; Streptomycetaceae; Kitasatospora
Glycoside Hydrolases (GH) in 122 proteins; GlycosylTransferases (GT) in 73 proteins; Polysaccharide Lyases (PL) in 4 proteins; Carbohydrate Esterases (CE) in 15 proteins; Auxiliary Activitys (AA) in 2 proteins; Carbohydrate-Binding Modules (CBM) in 59 proteins

GH1
  O1G21_05990 [WBP85446.1]
  O1G21_02025 [WBP84742.1]
  O1G21_01830 [WBP84711.1]
GH2
  O1G21_37980 [WBP91098.1]
GH3
  O1G21_36615 [WBP91883.1]
  O1G21_01765 [WBP84698.1]
  O1G21_15310 [WBP87078.1]
  O1G21_06740 [WBP85577.1]
GH3+CBM13+CBM13
  O1G21_26700 [WBP89074.1]
GH3+CBM6
  O1G21_02035 [WBP84744.1]
GH4
  O1G21_12680 [WBP91574.1]
GH5
  O1G21_36095 [WBP91877.1]
  O1G21_33225 [WBP90247.1]
  O1G21_13065 [WBP86681.1]
GH5+CBM46
  O1G21_02080 [WBP84753.1]
  O1G21_02085 [WBP84754.1]
GH6
  O1G21_24670 (fragment) [WBP88717.1]
  O1G21_01880 [WBP84718.1]
GH6+CBM2
  O1G21_01800 [WBP84705.1]
GH10+CBM13
  O1G21_01790 [WBP84703.1]
GH10+CBM13+GH62
  O1G21_18975 [WBP87721.1]
GH11+CBM13
  O1G21_01845 (fragment) [WBP84714.1]
GH12+CBM13
  O1G21_15370 [WBP87090.1]
GH13
  O1G21_14480 [WBP91603.1]
  O1G21_28685 (TreY) [WBP89421.1]
  O1G21_14485 (TreS) [WBP86922.1]
  O1G21_05915 [WBP85438.1]
  O1G21_04220 [WBP85135.1]
  O1G21_07100 [WBP85642.1]
  O1G21_07780 [WBP85756.1]
GH13+CBM20
  O1G21_27015 [WBP89131.1]
GH13+CBM41+CBM41+CBM48+GH13
  O1G21_27005 (PulA) [WBP89129.1]
GH15
  O1G21_00035 [WBP91419.1]
  O1G21_00940 [WBP84564.1]
  O1G21_11420 [WBP86388.1]
  O1G21_00630 [WBP84507.1]
GH16
  O1G21_36885 [WBP90897.1]
  O1G21_33805 (fragment) [WBP90348.1]
  O1G21_26985 [WBP89125.1]
  O1G21_08575 (fragment) [WBP85893.1]
GH18+CBM16
  O1G21_09130 [WBP85988.1]
GH18+CBM5
  O1G21_26630 [WBP89062.1]
GH19
  O1G21_16920 (fragment) [WBP87356.1]
GH20
  O1G21_24140 [WBP88625.1]
GH23
  O1G21_38630 [WBP91217.1]
  O1G21_17985 [WBP87549.1]
GH25
  O1G21_29355 [WBP89546.1]
  O1G21_35015 [WBP90565.1]
  O1G21_15075 [WBP87035.1]
GH26
  O1G21_15380 [WBP87091.1]
GH27+CBM108
  O1G21_36320 [WBP90795.1]
GH27+CBM13
  O1G21_36315 [WBP90794.1]
  O1G21_33550 [WBP90301.1]
GH29+CBM13
  O1G21_10450 [WBP86224.1]
GH29+CBM32
  O1G21_01945 [WBP84728.1]
GH31
  O1G21_02010 [WBP84739.1]
  O1G21_05710 [WBP85405.1]
  O1G21_02020 (YicI) [WBP84741.1]
GH32
  O1G21_38980 [WBP91281.1]
GH36
  O1G21_32345 [WBP90085.1]
  O1G21_02065 [WBP84750.1]
  O1G21_01695 [WBP84688.1]
GH38
  O1G21_33220 [WBP90246.1]
  O1G21_33260 [WBP90253.1]
GH42
  O1G21_02060 [WBP84749.1]
  O1G21_02090 [WBP84755.1]
GH43+CBM13
  O1G21_01750 [WBP84696.1]
GH43+CBM91
  O1G21_02075 [WBP84752.1]
GH46
  O1G21_33780 [WBP90344.1]
  O1G21_30850 [WBP89818.1]
  O1G21_04870 [WBP85253.1]
GH51
  O1G21_00615 [WBP84504.1]
GH51+CBM2
  O1G21_02070 [WBP84751.1]
GH54+CBM13
  O1G21_02125 [WBP84762.1]
GH59+CBM13
  O1G21_33440 [WBP90284.1]
GH65
  O1G21_02835 [WBP91442.1]
  O1G21_18305 [WBP87599.1]
GH77
  O1G21_12625 (MalQ) [WBP91572.1]
GH84+CBM32+CBMnc+CBM32
  O1G21_12630 [WBP86604.1]
GH85
  O1G21_33250 [WBP90252.1]
GH95
  O1G21_01705 [WBP84690.1]
GH114
  O1G21_33800 [WBP91847.1]
  O1G21_33765 [WBP90341.1]
  O1G21_40735 [WBP92148.1]
  O1G21_20525 [WBP87987.1]
GH135
  O1G21_20530 [WBP87988.1]
GH151
  O1G21_01985 [WBP84735.1]
GH176
  O1G21_13350 [WBP91584.1]
GH178
  O1G21_26750 [WBP89083.1]
GH184
  O1G21_15870 [WBP87174.1]
GHnc
  O1G21_36560 [WBP90837.1]
  O1G21_33500 [WBP90293.1]
  O1G21_04675 [WBP91461.1]
  O1G21_38310 [WBP91161.1]
  O1G21_35010 [WBP90564.1]
  O1G21_26590 [WBP89054.1]
  O1G21_04740 [WBP85227.1]
  O1G21_11720 [WBP86437.1]
  O1G21_06975 [WBP85619.1]
  O1G21_04720 [WBP85223.1]
  O1G21_09330 [WBP86022.1]
  O1G21_02960 [WBP84913.1]
  O1G21_09925 [WBP86126.1]
GHnc+CBM50
  O1G21_32100 [WBP90036.1]
  O1G21_07765 [WBP85753.1]
  O1G21_05545 [WBP85375.1]
  O1G21_16455 [WBP87278.1]
  O1G21_11320 [WBP86371.1]
GT1
  O1G21_09065 (fragment) [WBP91527.1]
  O1G21_27160 [WBP89158.1]
  O1G21_27110 [WBP89149.1]
  O1G21_34000 [WBP90381.1]
  O1G21_36215 [WBP90779.1]
  O1G21_03270 [WBP84963.1]
  O1G21_09585 [WBP86065.1]
  O1G21_06250 (fragment) [WBP85493.1]
  O1G21_06755 [WBP85579.1]
GT2
  O1G21_40960 [WBP92182.1]
  O1G21_22780 [WBP88383.1]
  O1G21_23815 [WBP88571.1]
  O1G21_26990 [WBP89126.1]
  O1G21_15375 [WBP91608.1]
  O1G21_27280 [WBP89182.1]
  O1G21_36830 [WBP90887.1]
  O1G21_24455 [WBP88677.1]
  O1G21_32970 [WBP90198.1]
  O1G21_37995 [WBP91101.1]
  O1G21_22815 [WBP88390.1]
  O1G21_32495 [WBP90112.1]
  O1G21_23320 [WBP88481.1]
  O1G21_23315 [WBP88480.1]
  O1G21_22765 [WBP88380.1]
  O1G21_24680 [WBP88718.1]
  O1G21_09920 [WBP86125.1]
  O1G21_07495 [WBP85708.1]
  O1G21_08715 [WBP85919.1]
  O1G21_19935 [WBP87889.1]
  O1G21_06045 [WBP85455.1]
GT4
  O1G21_27655 [WBP89247.1]
  O1G21_38490 [WBP91194.1]
  O1G21_04225 (GlgA) [WBP91456.1]
  O1G21_31125 [WBP89857.1]
  O1G21_26740 [WBP89081.1]
  O1G21_03925 (MshA) [WBP85078.1]
  O1G21_11425 [WBP86389.1]
  O1G21_15720 (fragment) [WBP87149.1]
  O1G21_06120 [WBP85470.1]
  O1G21_11735 [WBP86440.1]
  O1G21_06080 [WBP85462.1]
  O1G21_11760 [WBP86445.1]
  O1G21_07515 [WBP85712.1]
  O1G21_06800 [WBP85588.1]
  O1G21_21500 (MshA) [WBP88153.1]
  O1G21_06805 [WBP85589.1]
  O1G21_20555 (PelF) [WBP87992.1]
GT20
  O1G21_05885 [WBP85432.1]
  O1G21_17715 [WBP87499.1]
GT28
  O1G21_27915 (MurG) [WBP89292.1]
  O1G21_36755 [WBP90873.1]
GT35
  O1G21_14475 (GlgP) [WBP86921.1]
GT39
  O1G21_26645 [WBP89065.1]
  O1G21_16690 [WBP87317.1]
GT51
  O1G21_28025 [WBP89312.1]
  O1G21_24435 [WBP88673.1]
  O1G21_34820 [WBP90528.1]
  O1G21_35290 [WBP90615.1]
  O1G21_24765 [WBP88731.1]
  O1G21_19875 [WBP87878.1]
  O1G21_20905 [WBP88047.1]
GT81
  O1G21_17710 [WBP87498.1]
GT87
  O1G21_24230 [WBP88637.1]
  O1G21_16745 [WBP87327.1]
GT119
  O1G21_27910 (FtsW) [WBP91779.1]
  O1G21_19645 [WBP91677.1]
  O1G21_25650 (RodA) [WBP88884.1]
GTnc
  O1G21_23870 [WBP88580.1]
  O1G21_33705 [WBP90330.1]
  O1G21_19535 [WBP87820.1]
  O1G21_22085 [WBP88257.1]
  O1G21_07990 [WBP85792.1]
PL4
  O1G21_03095 [WBP84934.1]
PL12
  O1G21_06095 [WBP85465.1]
PL14
  O1G21_02515 [WBP84831.1]
PLnc
  O1G21_06680 [WBP85567.1]
CE1
  O1G21_01755 [WBP84697.1]
  O1G21_38755 [WBP91240.1]
CE4
  O1G21_33065 [WBP90216.1]
  O1G21_28745 [WBP89430.1]
  O1G21_35425 [WBP90641.1]
  O1G21_36750 [WBP90872.1]
CE4+GT2
  O1G21_04630 [WBP85208.1]
CE7
  O1G21_02030 [WBP84743.1]
CE8+GH28
  O1G21_18980 [WBP87722.1]
CE9
  O1G21_33470 (NagA) [WBP91844.1]
  O1G21_17740 (NagA) [WBP87504.1]
CE14
  O1G21_35735 (McA) [WBP91871.1]
  O1G21_37985 [WBP91099.1]
  O1G21_16315 (McA) [WBP91627.1]
  O1G21_15940 (MshB) [WBP87187.1]
AA10
  O1G21_34855 [WBP90535.1]
  O1G21_30775 [WBP89804.1]
CBM2+GH48
  O1G21_01795 [WBP84704.1]
CBM2+GH5
  O1G21_01805 [WBP84706.1]
CBM13
  O1G21_32545 [WBP90121.1]
  O1G21_38270 [WBP91153.1]
  O1G21_39815 [WBP91940.1]
  O1G21_36640 [WBP90852.1]
  O1G21_02275 [WBP84788.1]
  O1G21_18985 [WBP87723.1]
  O1G21_18510 [WBP87639.1]
  O1G21_10875 [WBP86295.1]
  O1G21_22080 [WBP88256.1]
CBM13+CBM13
  O1G21_10870 [WBP86294.1]
CBM13+GH62
  O1G21_01850 [WBP91433.1]
CBM13+GH74
  O1G21_19175 [WBP87759.1]
CBM16+GH18
  O1G21_29935 [WBP89652.1]
  O1G21_16235 [WBP87239.1]
CBM32
  O1G21_33255 [WBP91840.1]
CBM35
  O1G21_17745 [WBP87505.1]
CBM48+GH13
  O1G21_28680 (TreZ) [WBP89420.1]
  O1G21_28690 (GlgX) [WBP89422.1]
  O1G21_04255 (GlgX) [WBP85141.1]
  O1G21_14455 (GlgX) [WBP86917.1]
  O1G21_04215 (GlgB) [WBP85134.1]
  O1G21_14495 (GlgB) [WBP86924.1]
CBM50
  O1G21_35025 [WBP90566.1]
  O1G21_05790 [WBP85417.1]
CBM50+CBM50
  O1G21_08255 [WBP85836.1]
CBM63
  O1G21_02220 [WBP84778.1]